Organism: Utricularia gibba
Source: MapMan bin assignment (PLAZA 5.0)

Genes assigned to this bin (1):
- unitig_62.g23538

MapMan bin: RNA biosynthesis > RNA polymerase II-dependent transcription > transcription initiation > TFIIh basal transcription factor complex > core module > component SSL2/XPB
Identifier: 15.3.3.5.1.3
Parent bin: RNA biosynthesis > RNA polymerase II-dependent transcription > transcription initiation > TFIIh basal transcription factor complex > core module
